Organism: Zostera marina
Source: MapMan bin assignment (PLAZA 5.0)

Phase (6):
Zosma01g28580, Zosma01g29170, Zosma02g07300, Zosma05g08310, Zosma05g24090, Zosma06g19790

Transfer phase (7):
Zosma01g08430, Zosma02g05460, Zosma02g06880, Zosma02g18310, Zosma04g23840, Zosma05g05750, Zosma05g26840

MapMan bin: Coenzyme metabolism > iron-sulfur cluster assembly machinery > plastidial SUF system
Identifier: 7.11.1
Parent bin: Coenzyme metabolism > iron-sulfur cluster assembly machinery
Child terms with annotated genes: Coenzyme metabolism > iron-sulfur cluster assembly machinery > plastidial SUF system > assembly phase (6); Coenzyme metabolism > iron-sulfur cluster assembly machinery > plastidial SUF system > transfer phase (7)
